MapMan bin: RNA biosynthesis > DNA-dependent RNA polymerase (Pol) complexes > Pol I catalytic components > subunit 1
Species: Tarenaya hassleriana
Database: MapMan bin assignment (PLAZA 5.0)
Identifier: 15.1.1.1
Parent bin: RNA biosynthesis > DNA-dependent RNA polymerase (Pol) complexes > Pol I catalytic components

Genes assigned to this bin (1):
- THA.LOC104818848
